GMP biosynthesis in Vidua macroura

Class: Purine metabolism. Proteins placed by automatic annotation (unreviewed entries).

Sub-pathway: GMP from XMP (L-Gln route)
Step 1 of 1: GMP synthase (glutamine-hydrolyzing) (EC 6.3.5.2). Genes: Gmps (VIDMAC_R06890, A0A852EI19)
  XMP + L-glutamine + ATP + H2O = GMP + L-glutamate + AMP + diphosphate + 2 H(+) [RHEA:11680]
